Organism: Neisseria shayeganii 871. Proteins placed by automatic annotation (unreviewed entries).

Sub-pathway: 7,8-dihydroneopterin triphosphate from GTP
Step 1 of 1: GTP cyclohydrolase I (EC 3.5.4.16). Genes: folE2 (HMPREF9371_0817, G4CGS8)
  GTP + H2O = 7,8-dihydroneopterin 3'-triphosphate + formate + H(+) [RHEA:17473]

Pathway: 7,8-dihydroneopterin triphosphate biosynthesis (cofactor biosynthesis) in Neisseria shayeganii 871.
